UMP biosynthesis via salvage pathway in Aestuariispira insulae

Class: Pyrimidine metabolism. Proteins placed by automatic annotation (unreviewed entries).

Sub-pathway: UMP from uracil
Step 1 of 1: uracil phosphoribosyltransferase (EC 2.4.2.9). Genes: upp (DFP90_10399, A0A3D9HPA8)
  UMP + diphosphate = 5-phospho-alpha-D-ribose 1-diphosphate + uracil [RHEA:13017]
